Organism: Pseudomonas arsenicoxydans. Proteins placed by automatic annotation (unreviewed entries).

Member: thymidylate synthase (EC 2.1.1.45). Genes: thyA (CUN61_06720, A0A4P6G122)
  dUMP + (6R)-5,10-methylene-5,6,7,8-tetrahydrofolate = 7,8-dihydrofolate + dTMP [RHEA:12104]

Pathway: dTTP biosynthesis (pyrimidine metabolism) in Pseudomonas arsenicoxydans.
